Coenzyme A biosynthesis in Methylobacterium gossipiicola

Class: Cofactor biosynthesis. Proteins placed by automatic annotation (unreviewed entries).

Sub-pathway: CoA from (R)-pantothenate
Step 1 of 5: pantothenate kinase (EC 2.7.1.33). Genes: coaA (SAMN05192565_105190, A0A1I2SSP4)
  (R)-pantothenate + ATP = (R)-4'-phosphopantothenate + ADP + H(+) [RHEA:16373]
Step 3 of 5: phosphopantothenoylcysteine decarboxylase (EC 4.1.1.36); phosphopantothenate--cysteine ligase (CTP) (EC 6.3.2.5). Genes: coaBC (SAMN05192565_108160, A0A1I2TZT7)
  N-[(R)-4-phosphopantothenoyl]-L-cysteine + H(+) = (R)-4'-phosphopantetheine + CO2 [RHEA:16793]
  (R)-4'-phosphopantothenate + L-cysteine + CTP = N-[(R)-4-phosphopantothenoyl]-L-cysteine + CMP + diphosphate + H(+) [RHEA:19397]
Step 4 of 5: pantetheine-phosphate adenylyltransferase (EC 2.7.7.3). Genes: coaD (SAMN05192565_1202, A0A1I2WAJ1)
  (R)-4'-phosphopantetheine + ATP + H(+) = 3'-dephospho-CoA + diphosphate [RHEA:19801]
Step 5 of 5: dephospho-CoA kinase (EC 2.7.1.24). Genes: coaE (SAMN05192565_109112, A0A1I2U9Z5)
  3'-dephospho-CoA + ATP = ADP + CoA + H(+) [RHEA:18245]
